RNA polymerase in Emticicia oligotrophica DSM 17448

Genome GCF_000263195.1 (Bacteroidota); 6 of 16 orthologous groups present.

- RpoA, DNA-directed RNA polymerase, alpha subunit/40 kD subunit (COG0202): EMTOL_RS00770 (WP_015027345.1, 329 aa)
- RpoB, DNA-directed RNA polymerase, beta subunit/140 kD subunit (COG0085): EMTOL_RS05470 (WP_015028277.1, 1285 aa)
- RpoC, DNA-directed RNA polymerase, beta' subunit/160 kD subunit (COG0086): EMTOL_RS05475 (WP_015028278.1, 1438 aa)
- RpoD, DNA-directed RNA polymerase, sigma subunit (sigma70/sigma32) (COG0568): EMTOL_RS19270 (WP_015031001.1, 287 aa)
- RpoE, DNA-directed RNA polymerase specialized sigma subunit, sigma24 family (COG1595): EMTOL_RS00025 (WP_015027198.1, 185 aa), EMTOL_RS00750 (WP_015027341.1, 180 aa), EMTOL_RS01815 (WP_015027554.1, 184 aa), EMTOL_RS04315 (WP_015028047.1, 179 aa), EMTOL_RS05985 (WP_015028371.1, 185 aa), EMTOL_RS06650 (WP_015028506.1, 209 aa), EMTOL_RS07565 (WP_015028686.1, 200 aa), EMTOL_RS08575 (WP_015028885.1, 170 aa), EMTOL_RS09290 (WP_015029022.1, 183 aa), EMTOL_RS10125 (WP_015029187.1, 201 aa), EMTOL_RS10155 (WP_015029193.1, 193 aa), EMTOL_RS10610 (WP_015029281.1, 184 aa), EMTOL_RS10640 (WP_305953221.1, 176 aa), EMTOL_RS11055 (WP_015029371.1, 175 aa), EMTOL_RS11750 (WP_015029508.1, 193 aa), EMTOL_RS12740 (WP_015029703.1, 200 aa), EMTOL_RS13865 (WP_015029932.1, 191 aa), EMTOL_RS14900 (WP_015030138.1, 205 aa), EMTOL_RS15140 (WP_015030186.1, 188 aa), EMTOL_RS16140 (WP_015030378.1, 201 aa), EMTOL_RS18280 (WP_041693655.1, 172 aa), EMTOL_RS19575 (WP_015031063.1, 186 aa), EMTOL_RS20160 (WP_015026236.1, 180 aa), EMTOL_RS21080 (WP_015031194.1, 189 aa), EMTOL_RS21205 (WP_305953325.1, 230 aa), EMTOL_RS21995 (WP_015026200.1, 199 aa)
- RpoN, DNA-directed RNA polymerase specialized sigma subunit, sigma54 homolog (COG1508): EMTOL_RS04165 (WP_015028017.1, 470 aa), EMTOL_RS09220 (WP_015029007.1, 494 aa)
Not found in this genome: RpoE (COG3343), RpoEps (COG5503), RpoF (COG1460), RpoZ (COG1758), FliA (COG1191), RPB5 (COG2012), RPB7 (COG1095), RPB9 (COG1594), RPB11 (COG1761), RPC10 (COG1996)
